# Predicted complex F11-TMPRSS6
Organism: Homo sapiens
Complex Portal accession: CPX-25022

Components:
F11 (Coagulation factor XI, UniProt P03951)
TMPRSS6 (Transmembrane protease serine 6, UniProt Q8IU80)

hu.MAP: huMAP3_01230.1
Evidence: machine learning method evidence used in automatic assertion (ECO:0008004)